NAD(+) biosynthesis in Ralstonia insidiosa

Class: Cofactor biosynthesis. Proteins placed by automatic annotation (unreviewed entries).

Sub-pathway: iminoaspartate from L-aspartate (dehydrogenase route)
Step 1 of 1: aspartate dehydrogenase (EC 1.4.1.21). Genes: nadX (A9Y76_21510, A0A192A4A1)
  L-aspartate + NAD(+) + H2O = oxaloacetate + NH4(+) + NADH + H(+) [RHEA:11788]
  L-aspartate + NADP(+) + H2O = oxaloacetate + NH4(+) + NADPH + H(+) [RHEA:11784]

Sub-pathway: iminoaspartate from L-aspartate (oxidase route)
Step 1 of 1: L-aspartate oxidase (EC 1.4.3.16). Genes: A9Y76_13090 (A0A191ZYU2)
  L-aspartate + O2 = iminosuccinate + H2O2 [RHEA:25876]

Sub-pathway: nicotinate D-ribonucleotide from nicotinate
Step 1 of 1: nicotinate phosphoribosyltransferase (EC 6.3.4.21). Genes: pncB (A9Y76_11145, A0A191ZXT2)
  5-phospho-alpha-D-ribose 1-diphosphate + nicotinate + ATP + H2O = nicotinate beta-D-ribonucleotide + ADP + phosphate + diphosphate [RHEA:36163]

Sub-pathway: quinolinate from L-kynurenine
Step 2 of 3: kynureninase (EC 3.7.1.3). Genes: kynU (A9Y76_21780, A0A192A444)
  L-kynurenine + H2O = anthranilate + L-alanine + H(+) [RHEA:16813]
  3-hydroxy-L-kynurenine + H2O = 3-hydroxyanthranilate + L-alanine + H(+) [RHEA:25143]
Step 2 of 3: kynureninase (EC 3.7.1.3). Genes: kynU (A9Y76_03825, A0A191ZU80)
  3-hydroxy-L-kynurenine + H2O = 3-hydroxyanthranilate + L-alanine + H(+) [RHEA:25143]
  L-kynurenine + H2O = anthranilate + L-alanine + H(+) [RHEA:16813]
Step 3 of 3: 3-hydroxyanthranilate 3,4-dioxygenase (EC 1.13.11.6). Genes: nbaC (A9Y76_21790, A0A192A4H4)
  3-hydroxyanthranilate + O2 = (2Z,4Z)-2-amino-3-carboxymuconate 6-semialdehyde [RHEA:17953]

Sub-pathway: quinolinate from iminoaspartate
Step 1 of 1: quinolinate synthase (EC 2.5.1.72). Genes: nadA (A9Y76_13100, A0A192A2L4)
  iminosuccinate + dihydroxyacetone phosphate = quinolinate + phosphate + 2 H2O + H(+) [RHEA:25888]

Sub-pathway: nicotinate D-ribonucleotide from quinolinate
Step 1 of 1: nicotinate-nucleotide diphosphorylase (carboxylating) (EC 2.4.2.19). Genes: A9Y76_13095 (A0A191ZZ70)
  nicotinate beta-D-ribonucleotide + CO2 + diphosphate = quinolinate + 5-phospho-alpha-D-ribose 1-diphosphate + 2 H(+) [RHEA:12733]

Sub-pathway: deamido-NAD(+) from nicotinate D-ribonucleotide
Step 1 of 1: nicotinate-nucleotide adenylyltransferase (EC 2.7.7.18). Genes: nadD (A9Y76_04450, A0A191ZUK3)
  nicotinate beta-D-ribonucleotide + ATP + H(+) = deamido-NAD(+) + diphosphate [RHEA:22860]

Sub-pathway: NAD(+) from deamido-NAD(+) (L-Gln route)
Step 1 of 1: NAD(+) synthase (glutamine-hydrolyzing) (EC 6.3.5.1). Genes: nadE (A9Y76_12545, A0A191ZYP5)
  deamido-NAD(+) + L-glutamine + ATP + H2O = L-glutamate + AMP + diphosphate + NAD(+) + H(+) [RHEA:24384]
